Organism: Tarenaya hassleriana
Source: SpiderflowerCyc enzyme list, placed on PMN pathways by enzyme name (computationally predicted pathway/genome database)

Reactions in order:
1. 2 coniferyl alcohol + hydrogen peroxide => 2 coniferyl alcohol radical + 2 H2O (EC 1.11.1.7)
   no enzyme is linked to this step in the database
2. 4 coniferyl alcohol + dioxygen => 4 coniferyl alcohol radical + 2 H2O (EC 1.10.3.2)
   no enzyme is linked to this step in the database
3. 2 coniferyl alcohol radical => (+)-pinoresinol (EC 1.10.3.-)
   no enzyme is linked to this step in the database
   follows step 1
4. H+ + (+)-pinoresinol + NADPH => (+)-lariciresinol + NADP+ (EC 1.23.1.1)
   enzyme: (+)-pinoresinol reductase, encoded by LOC104814402, LOC104814409, LOC104798498
5. (+)-lariciresinol + NADPH + H+ => (-)-secoisolariciresinol + NADP+ (EC 1.23.1.2)
   no enzyme is linked to this step in the database
6. (-)-secoisolariciresinol + NAD+ => H+ + (3R,4R)-3,4-bis(4-hydroxy-3-methoxybenzyl)tetrahydro-2-furanol + NADH (EC 1.1.1)
   no enzyme is linked to this step in the database
7. (3R,4R)-3,4-bis(4-hydroxy-3-methoxybenzyl)tetrahydro-2-furanol + NAD+ => H+ + (-)-matairesinol + NADH (EC 1.1.1.-)
   no enzyme is linked to this step in the database
8. 2 coniferyl alcohol radical => (-)-pinoresinol
   no enzyme is linked to this step in the database
   follows step 2, 1
9. (-)-pinoresinol + NADPH + H+ => (-)-lariciresinol + NADP+ (EC 1.23.1.3)
   enzyme: (+)-pinoresinol reductase, encoded by LOC104814402, LOC104814409, LOC104798498
10. (-)-lariciresinol + NADPH + H+ => (+)-secoisolariciresinol + NADP+ (EC 1.23.1.4)
   no enzyme is linked to this step in the database

Genes (3): LOC104814402, LOC104814409, LOC104798498

This is the pathway matairesinol biosynthesis

Identifier: PWY-5466
Pathway class: Lignan Biosynthesis
Linked pathways: (+)-pinoresinol -> sesamin biosynthesis; coniferyl alcohol -> phenylpropanoid biosynthesis
Evidence in the reference record: computational

Summary (from the reference record of this pathway):
General background: Lignans are a group of dimeric and/or oligomeric plant natural compounds of phenylpropanoid origin. They represent a structurally highly diverse compound class that is characterized by a 8,8'-linkage found in the C6-C3 dimers of coniferyl alcohol or other cinnamoyl alcohols although other interunit linkages (e.g. 8-5', 8-O-4) may also occur. Lignans and lignins are biosynthesized in two major branches which descend from the phenylpropanoid pathway. During the conquest of land this pathway has been substantially advanced with consequences for derivative biosyntheses such as for lignins/lignans, hydrolyzable and condensed tannins and flavonoids. Lignans are widespread among the plant kingdom but have not been found in aquatic plants such as algae indicating their crucial contribution to adaptation and fitness of terrestrial plants [PMID 11423139]. The structural biopolymers lignins and lignans accomplish different tasks in plants, lignins are involved in structural support and lignans have been attributed to protection and defense as their primary physiological functions. Taken together lignins and lignans count for about 30% of carbon in vascular plants. Beside their recognized functions as defense compounds in plants some lignans have attracted the attention of scientists because of their application in medicine and human health. Lignans possess most effective health protective and curative properties and have been employed as antioxidants [PMID 14995053], anti-carcinogenic agents [PMID 10800470] [PMID 16311631] and phytoestrogens [PMID 15377220]. Lignans can be subdivided into several structural subfamilies. The matairesinol pathway is an excellent example for a pathway that not only contains several types of lignans but also gives rise to other lignan subfamilies. (+)-pinoresinol (a furofuran) is sequentially converted to (+)-lariciresinol (a benzylaryltetrahydrofuran), (-)-secoisolariciresinol (a dibenzylbutane) and (-)-matairesinol (a dibenzylbutyrolactone) which is an intermediate in the biosynthetic route towards podophyllotoxin (an aryltetrahydronaphthalene) (compare 6-methoxypodophyllotoxin biosynthesis). About the pathway: Most lignans are optically active which results from the stereo-specific linkage that builds the various dimers. The unique protein that mediates the regio- and stereospecificity of bimolecular phenoxy radical coupling to generate oligomeric lignans and polymeric lignins has been identified and characterized [PMID 8994027]. It could be demonstrated that this protein forms a multigene family in plants [PMID 12359517] which are not limited to the formation of lignans but has been found to be involved in other biosyntheses of various phenolics employing corresponding radicals. The protein named 'dirigent protein' (DP) does not express any catalytic activity and serves only to bind and orientate the coniferyl alcohol-derived free radicals [PMID 10859176] [PMID 16023845]. The first step of the biosynthesis therefore includes two proteins, one enzyme which may be a unspecific oxidase and/or laccase and the dirigent protein mediating the radical-radical coupling with two coniferyl alcohol radical substrates [PMID 12135368] [PMID 14992596]. Two distinct enzyme classes of (+)-pinoresinol/(+)-lariciresinol reductase (PLR) have been identified that catalyze the second step in the matairesinol biosynthesis. Those enzymes are bifunctional and catalyze the enantioselective reduction of (+)-pinoresinol and (+)-lariciresinol towards (-)-secoisolaricinol as discovered in Forsythia [PMID 8910615] - left branch of the pathway- or engenders the formation of the opposite enantiomer (+)-secoisolariciresinol from (-)-pinoresinol and (-)-lariciresinol intermediates as demonstrated in western red cedar [PMID 9872995] - right branch of the pathway. Those enantiospecific enzymes have also been found in different species of the same genus [PMID 15949826]. Another bifunctional enzyme, i.e. (-)-secoisolariciresinol dehydrogenase (SDH) affords the formation of (-)-matairesinol [PMID 2037574] via the stable intermediate (-)-lactol [PMID 11278426]. The reaction mechanism was investigated in detail by means of the crystallized protein and it was shown that a catalytic triad with a strictly conserved tyrosine residue [PMID 15653677] was essential for catalytic activity [PMID 16493463].
